Organism: Zostera marina
Source: MapMan bin assignment (PLAZA 5.0)

Component APC3 (1):
Zosma03g07250

Component APC6 (1):
Zosma05g07140

Component APC7 (1):
Zosma02g25840

Component APC8 (1):
Zosma01g07690

MapMan bin: Cell cycle organisation > mitosis and meiosis > metaphase to anaphase transition > Anaphase-Promoting Complex/Cyclosome (APC/C)-dependent ubiquitination > APC/C E3 ubiquitin protein ligase complex > arc lamp subcomplex
Identifier: 13.3.3.1.1.2
Parent bin: Cell cycle organisation > mitosis and meiosis > metaphase to anaphase transition > Anaphase-Promoting Complex/Cyclosome (APC/C)-dependent ubiquitination > APC/C E3 ubiquitin protein ligase complex
Child terms with annotated genes: Cell cycle organisation > mitosis and meiosis > metaphase to anaphase transition > Anaphase-Promoting Complex/Cyclosome (APC/C)-dependent ubiquitination > APC/C E3 ubiquitin protein ligase complex > arc lamp subcomplex > component APC3 (1); Cell cycle organisation > mitosis and meiosis > metaphase to anaphase transition > Anaphase-Promoting Complex/Cyclosome (APC/C)-dependent ubiquitination > APC/C E3 ubiquitin protein ligase complex > arc lamp subcomplex > component APC6 (1); Cell cycle organisation > mitosis and meiosis > metaphase to anaphase transition > Anaphase-Promoting Complex/Cyclosome (APC/C)-dependent ubiquitination > APC/C E3 ubiquitin protein ligase complex > arc lamp subcomplex > component APC7 (1); Cell cycle organisation > mitosis and meiosis > metaphase to anaphase transition > Anaphase-Promoting Complex/Cyclosome (APC/C)-dependent ubiquitination > APC/C E3 ubiquitin protein ligase complex > arc lamp subcomplex > component APC8 (1)
